# ENSOARG00020026169
Organism: Ovis aries

Receptors in cell-cell communication lists:
1. CD5: listed by ConnectomeDB2025; inferred from the human pair; PMID 9723705